Starch and sucrose metabolism - Glutamicibacter halophytocola
KEGG pathway gar00500
Organism: Glutamicibacter halophytocola (Prokaryotes > Bacteria > Actinomycetota > Glutamicibacter)
Projected from a reference pathway through KEGG orthologs, so not all of it need apply to this organism.
Class: Metabolism > Carbohydrate metabolism

## Glycogen biosynthesis, glucose-1P => glycogen/starch (module M00854, complete in this genome)
Step 1: D-Glucose 1-phosphate => UDP-glucose. UTP + D-Glucose 1-phosphate <=> Diphosphate + UDP-glucose (R00289, EC 2.7.7.9). Catalysed by UTP--glucose-1-phosphate uridylyltransferase: AOZ07_07505.
Step 2: UDP-glucose => Amylose. Reaction R00292. No gene is listed for this step.
Step 3: From the substrate of step 1: D-Glucose 1-phosphate => ADP-glucose. ATP + D-Glucose 1-phosphate <=> Diphosphate + ADP-glucose (R00948, EC 2.7.7.27). Catalysed by glucose-1-phosphate adenylyltransferase: AOZ07_09835.
Step 4: ADP-glucose => Amylose. ADP-glucose + Amylose <=> ADP + Amylose (R02421, EC 2.4.1.21). Catalysed by starch synthase: AOZ07_09840.
Step 5: Amylose <=> Starch (R02110, EC 2.4.1.18). Catalysed by 1,4-alpha-glucan branching enzyme: AOZ07_09830.

## Glycogen degradation, glycogen => glucose-6P (module M00855, partly present)
Step 1: Starch => D-Glucose 1-phosphate. Starch + Orthophosphate <=> Amylose + D-Glucose 1-phosphate (R02111, EC 2.4.1.1). Catalysed by glycogen phosphorylase: AOZ07_09825.
Step 2: D-Glucose 1-phosphate <=> D-Glucose 6-phosphate (R08639, EC 5.4.2.2). Catalysed by phosphoglucomutase: AOZ07_00335.

## Further reactions
* Starch => Maltodextrin. Starch + n H2O <=> (n+1) Maltodextrin (R11261, EC 3.2.1.68). Catalysed by isoamylase: AOZ07_09845.
* D-Glucose => D-Glucose 6-phosphate. ATP + D-Glucose <=> ADP + D-Glucose 6-phosphate (R00299, EC 2.7.1.2). Catalysed by glucokinase: AOZ07_17550.
* D-Glucose 6-phosphate <=> D-Fructose 6-phosphate (R00771, EC 5.3.1.9). Catalysed by glucose-6-phosphate isomerase: AOZ07_09800.
* UDP-glucose + D-Glucose 6-phosphate => alpha,alpha'-Trehalose 6-phosphate. UDP-glucose + alpha-D-Glucose 6-phosphate <=> UDP + alpha,alpha'-Trehalose 6-phosphate (R02737, EC 2.4.1.15). Catalysed by trehalose 6-phosphate synthase: AOZ07_03215.
* alpha,alpha'-Trehalose 6-phosphate => alpha,alpha-Trehalose. alpha,alpha'-Trehalose 6-phosphate + H2O <=> alpha,alpha-Trehalose + Orthophosphate (R02778, EC 3.1.3.12). Catalysed by trehalose 6-phosphate phosphatase: AOZ07_03210.
* Cellobiose => D-Glucose. Cellobiose + H2O <=> 2 D-Glucose (R00306, EC 3.2.1.21). Catalysed by beta-glucosidase: AOZ07_02570, AOZ07_16275.
* Cellodextrin => Cellobiose + D-Glucose. Cellodextrin + (n-2) H2O <=> (n-2) D-Glucose + Cellobiose (R02887, EC 3.2.1.21). Catalysed by beta-glucosidase: AOZ07_02570, AOZ07_16275.
* Starch <=> Dextrin + Maltose (R02112, EC 3.2.1.1). Catalysed by alpha-amylase: AOZ07_12675.
* Maltose => D-Glucose. Maltose + H2O <=> 2 D-Glucose (R00028, EC 3.2.1.20). Catalysed by alpha-glucosidase: AOZ07_06825, AOZ07_16910.
* Maltodextrin => Maltose. Maltodextrin + H2O <=> Maltose (R11262, EC 3.2.1.1). Catalysed by alpha-amylase: AOZ07_12675.
* Sucrose => D-Glucose + D-Fructose. Sucrose + H2O <=> D-Fructose + D-Glucose (R00801, EC 3.2.1.20, 3.2.1.26). Catalysed by alpha-glucosidase: AOZ07_06825, AOZ07_16910; beta-fructofuranosidase: AOZ07_11835.
* D-Fructose => D-Fructose 6-phosphate. ATP + D-Fructose <=> ADP + D-Fructose 6-phosphate (R00760, EC 2.7.1.4). Catalysed by fructokinase: AOZ07_00195, AOZ07_11800, AOZ07_14050.
* Sucrose 6-phosphate => D-Fructose + D-Glucose 6-phosphate. Sucrose 6-phosphate + H2O <=> D-Fructose + D-Glucose 6-phosphate (R03921, EC 3.2.1.26). Catalysed by beta-fructofuranosidase: AOZ07_11835.
* Sucrose => Levan + D-Glucose. D-Glucose + Levan <=> Sucrose + Levan (R05140, EC 2.4.1.10). Catalysed by levansucrase: AOZ07_05555.
* Levan <=> Levanbiose (R11311, EC 3.2.1.65). Catalysed by levanase: AOZ07_05550.
* beta-D-Glucoside => D-Glucose. beta-D-Glucoside + H2O <=> D-Glucose + ROH (R03527, EC 3.2.1.21). Catalysed by beta-glucosidase: AOZ07_02570, AOZ07_16275.

## Modules complete in this genome
* Glycogen biosynthesis, glucose-1P => glycogen/starch (M00854)
